One subsystem of AGORA2 Lactobacillus paracasei subsp paracasei Lpp46, a genome-scale metabolic model of Lactobacillus paracasei subsp paracasei Lpp46, version 2.01: 25 reactions and 43 genes.
Reactions are grouped by the subsystem they have in other AGORA2 strains.

- (3S)-citramalyl-CoA(5-) <=> H2O + itaconyl-CoA(5-) in the cytoplasm. L-Citramalyl-CoA hydro-lyase, encoded by WP_003571577.1.
- Aminoacetaldehyde + H2O + NAD+ <=> Glycine + 2 H+ + NADH in the cytoplasm. aldehyde dehydrogenase (aminoacetaldehyde, nad[c]) (EC 1.2.1.3), encoded by WP_003571433.1.
- Acyl coenzyme A + H2O <=> R total + CoA + 2 H+ in the cytoplasm. Acyl-CoA hydrolase, encoded by LPP46_RS10215.
- (R)-Acetoin <=> (S)-Acetoin in the cytoplasm. (R)-Acetoin racemase, encoded by LPP46_RS07345 or WP_003564711.1.
- D-Glyceraldehyde + H+ + NADH <=> Glycerol + NAD+ in the cytoplasm. alcohol dehydrogenase (glycerol) (EC 1.1.1.1), encoded by LPP46_RS12625 or WP_003568411.1 or LPP46_RS03820.
- butanol + NAD+ <=> Butanal + H+ + NADH in the cytoplasm. alcohol dehydrogenase (butanol) (EC 1.1.1.-), encoded by (LPP46_RS03285 or WP_003571045.1) and unknown gene.
- glycerone + Phosphoenolpyruvate => Dihydroxyacetone phosphate + Pyruvate in the cytoplasm. Dihydroxyacetone phosphotransferase (EC 2.7.1.121), encoded by LPP46_RS08900 or LPP46_RS08900 or LPP46_RS08905 or LPP46_RS08910.
- CO2 + Pyruvate <=> enol-Oxaloacetate + H+ in the cytoplasm. 2-Hydroxyethylenedicarboxylate carboxy-lyase (pyruvate-forming), encoded by WP_003568058.1.
- 2-Oxobutanoate + H+ + Pyruvate => (S)-2-Aceto-2-hydroxybutanoate + CO2 in the cytoplasm. 2-aceto-2-hydroxybutanoate synthase (EC 2.2.1.6), encoded by WP_003570709.1.
- D-lactate + NAD+ <=> H+ + NADH + Pyruvate in the cytoplasm. D-Lactate Dehydrogenase (EC 1.1.1.28), encoded by LPP46_RS05720 or LPP46_RS02175 or LPP46_RS05720 or LPP46_RS02175.
- CoA + Pyruvate => Acetyl-CoA + Formate in the cytoplasm. pyruvate formate lyase (EC 2.3.1.54), encoded by LPP46_RS08280 or LPP46_RS08275.
- Acetaldehyde + CoA + NAD+ <=> Acetyl-CoA + H+ + NADH in the cytoplasm. acetaldehyde dehydrogenase (acetylating) (EC 1.2.1.10), encoded by LPP46_RS12625.
- Acetyl-CoA + Carboxybiotin-carboxyl-carrier protein => Holocarboxylase (biotin covalent bound to Lys residue of apoC) + Malonyl-CoA in the cytoplasm. Acetyl-CoA:carbon-dioxide ligase (ADP-forming) (EC 6.4.1.2), encoded by LPP46_RS03355 and LPP46_RS03350.
- Acetyl-CoA + phosphate <=> Acetyl phosphate + CoA in the cytoplasm. phosphotransacetylase (EC 2.3.1.8), encoded by WP_003578382.1 or LPP46_RS10960.
- Acetate + ATP <=> Acetyl phosphate + ADP in the cytoplasm. acetate kinase (EC 2.7.2.1), encoded by WP_003562823.1 or LPP46_RS02315 or WP_003566891.1 or LPP46_RS09725.
- H2O + Pyruvate + Ubiquinone-8 => Acetate + CO2 + Ubiquinol-8 in the cytoplasm. pyruvate oxidase (EC 1.2.2.2), encoded by LPP46_RS08965.
- H+ + O2 + phosphate + Pyruvate => Acetyl phosphate + CO2 + Hydrogen peroxide in the cytoplasm. pyruvate oxidase (EC 1.2.3.3), encoded by WP_013245428.1 or WP_003571112.1 or WP_003566048.1 or LPP46_RS05655 or LPP46_RS00610.
- 2 Ferricytochrome c + D-lactate => 2 Ferrocytochrome C + 2 H+ + Pyruvate in the cytoplasm. D-Lactate dehydrogenase irreversible (EC 1.1.2.4, 1.1.2.5), encoded by LPP46_RS05720 or LPP46_RS02175.
- H2O + (S)-lactaldehyde + NAD+ => 2 H+ + L-lactate + NADH in the cytoplasm. Lactaldehyde Dehydrogenase (EC 1.2.1.22), encoded by LPP46_RS04300.
- L-lactate => Acetaldehyde + Formate in the cytoplasm. S lactate acetaldehyde lyase formate forming, encoded by LPP46_RS10560 or LPP46_RS01510.
- 2 Ferricytochrome c + L-lactate => 2 Ferrocytochrome C + 2 H+ + Pyruvate in the cytoplasm. L-Lactate dehydrogenase, irreversible, encoded by LPP46_RS12390 or WP_003662706.1 or LPP46_RS08690 or LPP46_RS00880 or WP_003563599.1 or LPP46_RS02925.
- L-lactate + Ubiquinone-8 => Pyruvate + Ubiquinol-8 in the cytoplasm. L-Lactate dehydrogenase (ubiquinone) (EC 1.1.2.3), encoded by WP_003662706.1 or LPP46_RS08690 or LPP46_RS00880 or LPP46_RS12390 or LPP46_RS02925 or WP_003563599.1.
- L-lactate + Menaquinone 8 => Menaquinol 8 + Pyruvate in the cytoplasm. L-Lactate dehydrogenase (menaquinone) (EC 1.1.2.3), encoded by LPP46_RS12390 or WP_003662706.1 or LPP46_RS08690 or LPP46_RS00880 or WP_003563599.1 or LPP46_RS02925.
- D-lactate + Ubiquinone-8 => Pyruvate + Ubiquinol-8 in the cytoplasm. D-lactate dehydrogenase (EC 1.1.2.4), encoded by LPP46_RS02175 or LPP46_RS05720.
- L-malate + NADP+ => CO2 + NADPH + Pyruvate in the cytoplasm. Malic Enzyme (NADP) (EC 1.1.1.40), encoded by LPP46_RS05095.

Genes: WP_003568058.1, WP_003571577.1, WP_003571433.1, LPP46_RS12625, LPP46_RS03355, LPP46_RS03350, WP_003570709.1, WP_003562823.1, LPP46_RS02315, WP_003566891.1, LPP46_RS09725, LPP46_RS10215, LPP46_RS07345, WP_003564711.1, WP_003568411.1, LPP46_RS03820, LPP46_RS03285, WP_003571045.1, LPP46_RS08900, LPP46_RS08905, LPP46_RS08910, LPP46_RS05720, LPP46_RS02175, LPP46_RS10560, LPP46_RS01510, LPP46_RS04300, LPP46_RS12390, WP_003662706.1, LPP46_RS08690, LPP46_RS00880, WP_003563599.1, LPP46_RS02925, LPP46_RS05095, LPP46_RS08280, LPP46_RS08275, LPP46_RS08965, WP_003578382.1, LPP46_RS10960, WP_013245428.1, WP_003571112.1, WP_003566048.1, LPP46_RS05655, LPP46_RS00610

Subsystem: Pyruvate metabolism